Lactobacillus sp. Marseille-P3519 strain Marseille-P3519 (Tjmoutinho/Lactobacillus): Atrazine degradation
Organism: Lactobacillus sp.
4 reactions and 3 genes.
The model file names no subsystems; reactions are grouped by the subsystem or pathway that their identifiers have in BiGG, VMH, KEGG or MetaCyc, so a group may be only a fragment of its pathway.

1. rxn04779, EC 3.5.4.-
   H2O + H+ + Cyromazine <-> NH3 + N-Cyclopropylammeline  (cytosol)
   Genes: 1926284_._3_._peg_._1355

2. rxn04780, EC 3.5.4.-
   H2O + H+ + N-Cyclopropylammeline <-> NH3 + N-Cyclopropylammelide  (cytosol)
   Genes: 1926284_._3_._peg_._1355

3. rxn04781, EC 3.5.4.-
   H2O + H+ + N-Cyclopropylammelide <-> Cyanuric acid + Cyclopropylamine  (cytosol)
   Genes: 1926284_._3_._peg_._1355

4. biuret amidohydrolase, EC 3.5.1.84
   H2O + Biuret <-> NH3 + Allophanate  (cytosol)
   Genes: 1926284_._3_._peg_._1369 or 1926284_._3_._peg_._1507